L-tryptophan biosynthesis in Streptomyces mangrovisoli

Class: Amino-acid biosynthesis. Proteins placed by automatic annotation (unreviewed entries).

Sub-pathway: L-tryptophan from chorismate
Step 1 of 5: anthranilate synthase (EC 4.1.3.27). Genes: trpE (WN71_004855, A0A1J4P3I5)
  chorismate + L-glutamine = anthranilate + pyruvate + L-glutamate + H(+) [RHEA:21732]
Step 2 of 5: anthranilate phosphoribosyltransferase (EC 2.4.2.18). Genes: trpD (WN71_006325, A0A1J4P4Z4)
  N-(5-phospho-beta-D-ribosyl)anthranilate + diphosphate = 5-phospho-alpha-D-ribose 1-diphosphate + anthranilate [RHEA:11768]
Step 3 of 5: phosphoribosylanthranilate isomerase (EC 5.3.1.24); 1-(5-phosphoribosyl)-5-[(5-phosphoribosylamino)methylideneamino]imidazole-4-carboxamide isomerase (EC 5.3.1.16). Genes: priA (WN71_004890, A0A1J4P2Z7)
  N-(5-phospho-beta-D-ribosyl)anthranilate = 1-(2-carboxyphenylamino)-1-deoxy-D-ribulose 5-phosphate [RHEA:21540]
  1-(5-phospho-beta-D-ribosyl)-5-[(5-phospho-beta-D-ribosylamino)methylideneamino]imidazole-4-carboxamide = 5-[(5-phospho-1-deoxy-D-ribulos-1-ylimino)methylamino]-1-(5-phospho-beta-D-ribosyl)imidazole-4-carboxamide [RHEA:15469]
Step 4 of 5: indole-3-glycerol-phosphate synthase (EC 4.1.1.48). Genes: trpC (WN71_004835, A0A1J4P5Q9)
  1-(2-carboxyphenylamino)-1-deoxy-D-ribulose 5-phosphate + H(+) = (1S,2R)-1-C-(indol-3-yl)glycerol 3-phosphate + CO2 + H2O [RHEA:23476]
Step 5 of 5: tryptophan synthase (EC 4.2.1.20). Genes: trpB (WN71_004830, A0A1J4P3D2), trpA (WN71_004825, A0A1J4P4I1)
  (1S,2R)-1-C-(indol-3-yl)glycerol 3-phosphate + L-serine = D-glyceraldehyde 3-phosphate + L-tryptophan + H2O [RHEA:10532]
